Gut microbiome atlas model msp_2006: Ubiquinone and other terpenoid-quinone biosynthesis
Organism: unclassified Ruminococcus (metagenomic species pangenome msp_2006)
8 reactions.
The model file names no subsystems; reactions are grouped by the subsystem or pathway that their identifiers have in BiGG, VMH, KEGG or MetaCyc, so a group may be only a fragment of its pathway.

1. L-Tyrosine:2-oxoglutarate aminotransferase (rxn00527), EC 2.6.1.1, 2.6.1.1, 2.6.1.9, 2.6.1.5, 2.6.1.57, 2.6.1.9
   2-Oxoglutarate + L-Tyrosine <=> L-Glutamate + p-hydroxyphenylpyruvate  (cytosol)

2. 2-octaprenyl-6-hydroxyphenol methylase (rxn03395), EC 2.1.1.64
   S-Adenosyl-L-methionine + 2-Octaprenyl-6-hydroxyphenol => S-Adenosyl-homocysteine + H+ + 2-Octaprenyl-6-methoxyphenol  (cytosol)

3. 3-demethylubiquinone-9 3-o-methyltransferase (rxn11946), EC 2.1.1.64
   S-Adenosyl-L-methionine + 2-Octaprenyl-3-methyl-5-hydroxy-6-methoxy-1,4-benzoquinone <=> S-Adenosyl-homocysteine + Ubiquinone-8  (cytosol)

4. S-adenosyl-L-methionine:3-polyprenylcatechol 1-O-methyltransferase (rxn14029), EC 2.1.1.-
   S-Adenosyl-L-methionine + 3-Polyprenylcatechol <=> S-Adenosyl-homocysteine + 2-Polyprenyl-6-methoxyphenol  (cytosol)

5. rxn03397, EC 2.1.1.-
   S-Adenosyl-L-methionine + 2-Octaprenyl-6-methoxy-1,4-benzoquinone => S-Adenosyl-homocysteine + H+ + 2-Octaprenyl-3-methyl-6-methoxy-1,4-benzoquinone  (cytosol)

6. rxn04674, EC 2.1.1.-
   S-Adenosyl-L-methionine + Demethylphylloquinone => S-Adenosyl-homocysteine + H+ + Vitamin K1  (cytosol)

7. s-adenosylmethione:2-demethylmenaquinol methyltransferase (rxn06831), EC 2.1.1.-
   S-Adenosyl-L-methionine + H+ + 2dmmq7 => S-Adenosyl-homocysteine + mql7  (cytosol)

8. 2-succinyl-5-enolpyruvyl-6-hydroxy-3-cyclohexene-1-carboxylate (rxn11702), EC 2.2.1.9
   2-Oxoglutarate + H+ + Isochorismate => CO2 + 2-Succinyl-5-enolpyruvyl-6-hydroxy-3-cyclohexene-1-carboxylate  (cytosol)